Pentose phosphate pathway in Chakrabartyella piscis BP5G

Genome GCF_030067835.1 (Clostridia); 6 of 8 orthologous groups present.

- Pgl, 6-phosphogluconolactonase (COG0363; EC 3.1.1.31): MJY40_RS04380 (WP_317855830.1, 251 aa)
- Gnd, 6-phosphogluconate dehydrogenase (COG0362; EC 1.1.1.44): MJY40_RS06220 (WP_317856127.1, 466 aa)
- Rpe, Ribulose-5-phosphate 3-epimerase (COG0036; EC 5.1.3.1): MJY40_RS03935 (WP_317855758.1, 221 aa)
- RpiB, Ribose 5-phosphate isomerase B (COG0698; EC 5.3.1.6): MJY40_RS10545 (WP_317854207.1, 142 aa)
- TktA, Transketolase (COG0021; EC 2.2.1.1): MJY40_RS13260 (WP_317854673.1, 658 aa)
- TalB, Transaldolase (COG0176; EC 2.2.1.2): MJY40_RS04755 (WP_317855901.1, 225 aa), MJY40_RS14150 (WP_317854833.1, 217 aa)
Not found in this genome: Zwf (COG0364), RpiA (COG0120)
